Proteasomal Pup-dependent pathway in Leekyejoonella antrihumi

Class: Protein degradation. Proteins placed by automatic annotation (unreviewed entries).

Other members. Genes: pafA (FGL98_08945, A0A563E2V6), prcB (FGL98_08980, A0A563E3Q1), prcA (FGL98_08975, A0A563E3R4), pup (FGL98_08985, A0A563E4S5)
